Organism: Ardeotis kori. Proteins placed by automatic annotation (unreviewed entries).

Other members. Genes: Pisd (ARDKOR_R02951, A0A7K8KMV6), Pcyt2 (ARDKOR_R13798, A0A7K8LIZ9)

Pathway: phosphatidylethanolamine biosynthesis (phospholipid metabolism) in Ardeotis kori.
